L-proline degradation into L-glutamate in Allomuricauda ruestringensis DSM 13258

Class: Amino-acid degradation. Proteins placed by automatic annotation (unreviewed entries).

Sub-pathway: L-glutamate from L-proline
Step 2 of 2: L-glutamate gamma-semialdehyde dehydrogenase (EC 1.2.1.88). Genes: Murru_2733 (G2PIE4), Murru_2053 (G2PL63)
  L-glutamate 5-semialdehyde + NAD(+) + H2O = L-glutamate + NADH + 2 H(+) [RHEA:30235]
